EMBL GEMs Cryobacterium flavum CGMCC 1 11215: Lipopolysaccharide Biosynthesis / Recycling
Organism: Cryobacterium flavum CGMCC 1 11215
4 reactions.
The model file names no subsystems; reactions are grouped by the subsystem or pathway that their identifiers have in BiGG, VMH, KEGG or MetaCyc, so a group may be only a fragment of its pathway.

1. Galactosyltransferase LPS O antigen biosynthesis
   Undecaprenyl phosphate + UDPgalactose => UMP + Undecaprenyl-diphosphate-galactose  (cytosol)

2. Rhamnosyl transferase LPS O antigen biosynthesis
   DTDP-L-rhamnose + Undecaprenyl-diphosphate-galactose => DTDP + H+ + Undecaprenyl-diphosphate-galactose-rhamnose  (cytosol)

3. Mannosyl transferase LPS O antigen biosynthesis
   GDP-D-mannose + Undecaprenyl-diphosphate-galactose-rhamnose => GDP + H+ + Undecaprenyl-diphosphate-galactose-rhamnose-mannose  (cytosol)

4. Abequosyl transferase LPS O antigen biosynthesis
   Undecaprenyl-diphosphate-galactose-rhamnose-mannose + CDP-abequose => CDP + H+ + Undecaprenyl diphosphate galactose-rhamnose-mannose-abequose  (cytosol)